Organism: Arenimonas fontis. Proteins placed by automatic annotation (unreviewed entries).

Sub-pathway: iminoaspartate from L-aspartate (oxidase route)
Step 1 of 1: L-aspartate oxidase (EC 1.4.3.16). Genes: F0415_06140 (A0A5B2ZCM7)
  L-aspartate + O2 = iminosuccinate + H2O2 [RHEA:25876]

Sub-pathway: quinolinate from L-kynurenine
Step 1 of 3: kynurenine 3-monooxygenase (EC 1.14.13.9). Genes: kmo (F0415_00940, A0A5B2ZFT5)
  L-kynurenine + NADPH + O2 + H(+) = 3-hydroxy-L-kynurenine + NADP(+) + H2O [RHEA:20545]
Step 2 of 3: kynureninase (EC 3.7.1.3). Genes: kynU (F0415_00935, A0A5B2ZDK1)
  L-kynurenine + H2O = anthranilate + L-alanine + H(+) [RHEA:16813]
  3-hydroxy-L-kynurenine + H2O = 3-hydroxyanthranilate + L-alanine + H(+) [RHEA:25143]
Step 3 of 3: 3-hydroxyanthranilate 3,4-dioxygenase (EC 1.13.11.6). Genes: nbaC (F0415_00925, A0A5B2ZDJ2)
  3-hydroxyanthranilate + O2 = (2Z,4Z)-2-amino-3-carboxymuconate 6-semialdehyde [RHEA:17953]

Sub-pathway: quinolinate from iminoaspartate
Step 1 of 1: quinolinate synthase (EC 2.5.1.72). Genes: nadA (F0415_06145, A0A5B2ZCH6)
  iminosuccinate + dihydroxyacetone phosphate = quinolinate + phosphate + 2 H2O + H(+) [RHEA:25888]

Sub-pathway: nicotinate D-ribonucleotide from quinolinate
Step 1 of 1: nicotinate-nucleotide diphosphorylase (carboxylating) (EC 2.4.2.19). Genes: nadC (F0415_11960, A0A5B2Z4R8)
  nicotinate beta-D-ribonucleotide + CO2 + diphosphate = quinolinate + 5-phospho-alpha-D-ribose 1-diphosphate + 2 H(+) [RHEA:12733]

Sub-pathway: deamido-NAD(+) from nicotinate D-ribonucleotide
Step 1 of 1: nicotinate-nucleotide adenylyltransferase (EC 2.7.7.18). Genes: nadD (F0415_01900, A0A5B2ZGB5)
  nicotinate beta-D-ribonucleotide + ATP + H(+) = deamido-NAD(+) + diphosphate [RHEA:22860]

Sub-pathway: NAD(+) from deamido-NAD(+) (L-Gln route)
Step 1 of 1: NAD(+) synthase (glutamine-hydrolyzing) (EC 6.3.5.1). Genes: nadE (F0415_06600, A0A5B2ZAG0)
  deamido-NAD(+) + L-glutamine + ATP + H2O = L-glutamate + AMP + diphosphate + NAD(+) + H(+) [RHEA:24384]

Pathway: NAD(+) biosynthesis (cofactor biosynthesis) in Arenimonas fontis.
